Anaplerotic Reactions in Pseudoalteromonas prydzensis DSM 14232
Subsystem of EMBL GEMs Pseudoalteromonas prydzensis DSM 14232, a genome-scale metabolic model of Pseudoalteromonas prydzensis DSM 14232. It holds 7 reactions and 9 genes.
The model file names no subsystems; reactions are grouped by the subsystem or pathway that their identifiers have in BiGG, VMH, KEGG or MetaCyc, so a group may be only a fragment of its pathway.

1. Isocitrate lyase, EC 4.1.3.1
   Isocitrate -> Glyoxylate + Succinate  (cytosol)
   Genes: WP_064664788.1

2. Malate synthase, EC 2.3.3.9
   Acetyl-CoA + Glyoxylate + H2O -> Coenzyme A + H+ + L-Malate  (cytosol)
   Genes: WP_064664789.1

3. Malic enzyme (NAD), EC 1.1.1.39
   L-Malate + Nicotinamide adenine dinucleotide -> CO2 + Nicotinamide adenine dinucleotide - reduced + Pyruvate  (cytosol)
   Genes: WP_064666234.1 or WP_064667376.1

4. Inorganic diphosphatase, EC 3.6.1.1
   H2O + Diphosphate -> H+ + 2 Phosphate  (cytosol)
   Genes: WP_064665474.1 or WP_064667999.1 or WP_064668163.1

5. Inorganic triphosphatase, EC 3.6.1.25
   H2O + Inorganic triphosphate -> H+ + Phosphate + Diphosphate  (cytosol)
   Genes: WP_064665474.1 or WP_064668163.1

6. Phosphoenolpyruvate carboxylase, EC 4.1.1.31
   CO2 + H2O + Phosphoenolpyruvate -> H+ + Oxaloacetate + Phosphate  (cytosol)
   Genes: WP_064665320.1

7. Phosphoenolpyruvate carboxykinase, EC 4.1.1.49
   ATP + Oxaloacetate -> ADP + CO2 + Phosphoenolpyruvate  (cytosol)
   Genes: WP_064668580.1